Organism: Georgenia thermotolerans. Proteins placed by automatic annotation (unreviewed entries).

Other members. Genes: pafA (GB883_16740, A0A7J5UKR3)

Pathway: protein pupylation (protein modification) in Georgenia thermotolerans.
